Organism: Macaca mulatta

Ligands in cell-cell communication lists:
CD80: listed by ConnectomeDB2025; inferred from the human pair; PMID 37036990
PDCD1: listed by ConnectomeDB2025; inferred from the human pair; PMID 37389416

Receptor: CD274